Organism: Xenopus tropicalis

Inferred computationally, by protein orthology, from the curated human pathway; names of forms and residue numbers follow that pathway's proteins.

Steps (the source gives no order; links and order are inferred where one step's product is used by another):

Step 1. HDAC1:2-containing complex binds HDAC2 Inhibitors
Reaction: HDAC1:2-containing complex + HDAC2 inhibitors → HDAC1:2-containing complex:HDAC2 inhibitors
Location: nucleoplasm
Where:
  HDAC1:2-containing complex = any of Sin3A complex, NuRD complex, CoREST complex, BHC complex
  Sin3A complex = complex of Sin3a core complex, ARID4A, BRMS1, SAP30L
  Sin3a core complex = complex of SAP30, SUDS3, ARID4B, SAP18, HDAC1:HDAC2, RBBP7, RBBP4
  HDAC1:HDAC2 = complex of HDAC2, HDAC1
  NuRD complex = complex of HDAC1:HDAC2, MTA1, MTA2, MTA3, MBD3, RBBP7, (GATAD2A, GATAD2B), Ghost homologue of Mi-2, RBBP4
  MTA1, MTA2, MTA3 = any of MTA1, MTA2
  (GATAD2A, GATAD2B) = any of gatad2a, gatad2b
  CoREST complex = complex of REST, RCOR1, HDAC1:HDAC2, KDM1A
  BHC complex = complex of HMG20B, RCOR1, HDAC1:HDAC2, Ghost homologue of PHF21A, KDM1A
  HDAC2 inhibitors = any of PXD101, SAHA, FK228, LBH589, valproic acid
  PXD101 = belinostat [Guide to Pharmacology:7496]
  SAHA = vorinostat [Guide to Pharmacology:6852]
  FK228 = romidepsin [Guide to Pharmacology:7006]
  LBH589 = panobinostat [Guide to Pharmacology:7489]
  valproic acid = valproic acid [Guide to Pharmacology:7009]
  HDAC1:2-containing complex:HDAC2 inhibitors = complex of HDAC1:2-containing complex, HDAC2 inhibitors
Evidence (PubMed): 30385631, 10922406, 30911277, 17211407, 11742974, 28090369, 26101246, 21587264, 7513682
Leads to: step 2

Step 2. HDAC1:2-containing complex deacetylate histones
Reaction: 15 H2O + Acetylated core histone octamer → Core histone octamer + 15 acetate
Location: nucleoplasm
Enzyme or catalyst: HDAC1:2-containing complex, histone deacetylase activity (EC 3.5.1.98)
Inhibitors (-): HDAC1:2-containing complex:HDAC2 inhibitors
Where:
  Acetylated core histone octamer = complex of 2 Acetylated histone H2A:H2B, Acetylated histone H3:H4 tetramer
  Acetylated histone H2A:H2B = complex of AcK-histone H2A, AcK(6,13,16,21)- histone H2B
  AcK-histone H2A = any of AcK-histone HIST1H2A, LOC100486672(2-130) {N6-acetyl-L-lysine}, Homologues of Ack-HIST1H2AB
  AcK-histone HIST1H2A = any of Homologues of Ack-HIST1H2AB, Homologues of Ack-HIST1H2AG, Homologues of Ack-HIST1H2AH
  Homologues of Ack-HIST1H2AB = any of LOC100487067(2-130) {N6-acetyl-L-lysine}, LOC100485548 {N6-acetyl-L-lysine}, LOC100487632(2-130) {N6-acetyl-L-lysine}, LOC116407737(2-130) {N6-acetyl-L-lysine}, h2ac13 {N6-acetyl-L-lysine}, LOC116411633 {N6-acetyl-L-lysine}, h2ax.2 {N6-acetyl-L-lysine}
  Homologues of Ack-HIST1H2AG = any of LOC100487067(2-130) {N6-acetyl-L-lysine}, LOC100487632(2-130) {N6-acetyl-L-lysine}, LOC116407737(2-130) {N6-acetyl-L-lysine}
  Homologues of Ack-HIST1H2AH = any of LOC100487067(2-128) {N6-acetyl-L-lysine}, LOC100487632(2-128) {N6-acetyl-L-lysine}, LOC116407737(2-128) {N6-acetyl-L-lysine}
  AcK(6,13,16,21)- histone H2B = any of AcK(6,13,16,21)-histone HIST1H2B, h2bc11 {N6-acetyl-L-lysine at 6}, AcK(6,13,16,21)-HIST1H2BL
  AcK(6,13,16,21)-histone HIST1H2B = any of h2bc11 {N6-acetyl-L-lysine at 6}, AcK(6,13,16,21)-HIST1H2BK, AcK(6,13,16,21)-HIST1H2BL
  AcK(6,13,16,21)-HIST1H2BK = any of h2bc11 {N6-acetyl-L-lysine at 6}
  AcK(6,13,16,21)-HIST1H2BL = any of Homologues of AcK6-HIST1H2BL, Homologues of AcK13-HIST1H2BL, Homologues of AcK16-HIST1H2BL, Homologues of AcK21-HIST1H2BL
  Homologues of AcK6-HIST1H2BL = any of LOC100498553 {N6-acetyl-L-lysine at 6}, LOC116411635 {N6-acetyl-L-lysine at 6}, h2bc21 {N6-acetyl-L-lysine at 6}, LOC100486870 {N6-acetyl-L-lysine at 6}, h2bc11 {N6-acetyl-L-lysine at 6}
  Homologues of AcK13-HIST1H2BL = any of LOC100498553 {N6-acetyl-L-lysine at 13}, LOC116411635 {N6-acetyl-L-lysine at 13}, h2bc21 {N6-acetyl-L-lysine at 13}, LOC100486870 {N6-acetyl-L-lysine at 13}, h2bc11 {N6-acetyl-L-lysine at 13}
  Homologues of AcK16-HIST1H2BL = any of LOC100498553 {N6-acetyl-L-lysine at 16}, LOC116411635 {N6-acetyl-L-lysine at 16}, h2bc21 {N6-acetyl-L-lysine at 16}, LOC100486870 {N6-acetyl-L-lysine at 16}, h2bc11 {N6-acetyl-L-lysine at 16}
  Homologues of AcK21-HIST1H2BL = any of LOC100498553 {N6-acetyl-L-lysine at 21}, LOC116411635 {N6-acetyl-L-lysine at 21}, h2bc21 {N6-acetyl-L-lysine at 21}, LOC100486870 {N6-acetyl-L-lysine at 21}, h2bc11 {N6-acetyl-L-lysine at 21}
  Acetylated histone H3:H4 tetramer = complex of 2 Ghost homologue of AcK(5,15,19,24)-histone H3, 2 AcK-HIST1H4
  AcK-HIST1H4 = any of h4c3 {N6-acetyl-L-lysine at 6}
  Core histone octamer = complex of Histone H3:H4 tetramer, 2 Histone H2A:H2B
  Histone H3:H4 tetramer = complex of 2 h4c3, 2 Ghost homologue of Histone H3
  Histone H2A:H2B = complex of Histone H2B, Histone H2A
  Histone H2B = any of Histone HIST1H2B, h2bc11, Homologues of HIST3H2BB
  Histone HIST1H2B = any of h2bc11, Homologues of HIST3H2BB
  Homologues of HIST3H2BB = any of LOC100498553, LOC116411635, h2bc21, LOC100486870, h2bc11
  Histone H2A = any of Histone HIST1H2A, LOC100486672(2-130), Homologues of HIST1H2AB
  Histone HIST1H2A = any of Homologues of HIST1H2AB, Homologues of HIST1H2AG, Homologues of HIST1H2AJ
  Homologues of HIST1H2AB = any of LOC100487067(2-130), LOC100485548, LOC100487632(2-130), LOC116407737(2-130), h2ac13, LOC116411633, h2ax.2
  Homologues of HIST1H2AG = any of LOC100487067(2-130), LOC100487632(2-130), LOC116407737(2-130)
  Homologues of HIST1H2AJ = any of LOC100487067(2-128), LOC100487632(2-128), LOC116407737(2-128)
Evidence (PubMed): 10444591, 16403636, 15454082, 18292778, 10904264, 16914451, 14993276, 9651585, 10322454, 9150135, 12724404, 8843877, 16428440, 11909966, 9790534, 17694084, 16820529, 18775506, 11841934, 11274056, 15601853, 15020045, 14581478, 12032298, 18533182, 10449787, 11297506, 16728974, 11102443

Step 3. HDAC3 containing complexes deacetylate histone
Reaction: H2O + Acetylated core histone octamer → Core histone octamer + acetate
Location: nucleoplasm
Enzyme or catalyst: HDAC3-containing complex, histone deacetylase activity (EC 3.5.1.98)
Where:
  HDAC3-containing complex = complex of Ghost homologue of NCOR1, NCOR2, TBL1X, Ghost homologue of GPS2, Ins(1,4,5,6)P4, HDAC3, tbl1xr1
  Ins(1,4,5,6)P4 = 1D-myo-inositol 1,4,5,6-tetrakisphosphate(8-)
Evidence (PubMed): 15175761, 11804585, 12628926, 11931768, 22230954, 18006707, 10640276, 12840002, 10860984, 21925568, 21240272, 23630073, 20427468, 9150137, 11509652, 15832170, 10944117, 9139820

Step 4. HDAC8 deacetylates histones
Reaction: H2O + Acetylated core histone octamer → Core histone octamer + acetate
Location: nucleoplasm
Enzyme or catalyst: HDAC8, histone deacetylase activity (EC 3.5.1.98)
Evidence (PubMed): 20545365, 10926844, 10922473, 10748112, 21302972, 23175386

Step 5. HDAC10 deacetylates histone
Reaction: H2O + Acetylated core histone octamer → Core histone octamer + acetate
Location: nucleoplasm
Enzyme or catalyst: HDAC10, histone deacetylase activity (EC 3.5.1.98)
Evidence (PubMed): 11861901, 11739383, 11726666, 11677242

Genes (39): LOC100485548, LOC100486672, LOC100486870, LOC100487067, LOC100487632, LOC100498553, LOC116407737, LOC116411633, LOC116411635, arid4a, arid4b, brms1, gatad2a, gatad2b, h2ac13, h2ax.2, h2bc11, h2bc21, h4c3, hdac1, hdac10, hdac2, hdac3, hdac8, hmg20b, kdm1a, mbd3, mta1, mta2, rbbp4, rbbp7, rcor1, rest, sap18, sap30, sap30l, suds3, tbl1x, tbl1xr1

These steps make up the pathway: HDACs deacetylate histones
Reactome R-XTR-3214815

Part of: Chromatin modifying enzymes

Evidence (PubMed): 15050820, 10922406, 18292778, 12628926, 19065135, 17956988, 11948178, 12024216, 10860984, 17211407, 9278492, 16955068, 21240272, 23630073, 10944117, 16289629, 11804585, 11841934, 8824626, 12429021, 15798178, 21872466, 19747008, 16681389, 11931768, 12711221, 17694087, 18285338, 12606581, 18282481